631.40 (emmamglass/ProbioticsAndWomensHealth): Histidine metabolism
Organism: Yersinia intermedia
15 reactions and 21 genes.
The model file names no subsystems; reactions are grouped by the subsystem or pathway that their identifiers have in BiGG, VMH, KEGG or MetaCyc, so a group may be only a fragment of its pathway.
Identifiers like yin:CH53_3333 are KEGG genes, often of other species, which seem to stand in for this genome's matching genes.

- ATP + PRPP -> Phosphoribosyl-ATP + PPi + H+ in the cytosol. Phosphoribosyladenosine Triphosphate:Pyrophosphate Phosphoribosyltransferase (EC 2.4.2.17), encoded by yin:CH53_3333.
- H2O + Phosphoribosyl-ATP -> Phosphoribosyl-AMP + PPi + 2 H+ in the cytosol. Phosphoribosyl-Atp Pyrophosphatase (EC 3.6.1.31), encoded by yin:CH53_3326 or vff:VITFI_CDS0187.
- H2O + Phosphoribosyl-AMP <-> phosphoribosylformiminoaicar-phosphate in the cytosol. 1-(5-phospho-D-ribosyl)-AMP 1,6-hydrolase (EC 3.5.4.19), encoded by yin:CH53_3326 or vff:VITFI_CDS0187.
- phosphoribosylformiminoaicar-phosphate <-> phosphoribulosylformimino-AICAR-phosphate in the cytosol. 1-(5-Phosphoribosyl)-5-[(5-Phosphoribosylamino)Methylideneamino]Imidazole-4-Carboxamide Ketol-Isomerase (EC 5.3.1.16), encoded by yin:CH53_3328.
- phosphoribulosylformimino-AICAR-phosphate + L-Glutamine -> D-erythro-imidazol-glycerol-phosphate + AICAR + L-Glutamate + H+ in the cytosol. GLUTAMIDOTRANS-RXN (EC 2.4.2.-, 4.1.3.-, 4.3.2.10), encoded by yin:CH53_3329 or rsy:RSUY_05230 or yin:CH53_3327 or bpo:BP951000_1876.
- N-Formyl-L-glutamate + H2O <-> L-Glutamate + Formate in the cytosol. N-Formyl-L-glutamate amidohydrolase (EC 3.5.1.68), encoded by yin:CH53_3739 or azz:DEW08_12625.
- L-Glutamate + imidazole acetol-phosphate <-> 2-Oxoglutarate + L-histidinol-phosphate in the cytosol. 5-Amino-2-oxopentanoate:2-oxoglutarate aminotransferase (EC 2.6.1.9), encoded by yin:CH53_3331.
- L-histidinol-phosphate + H2O -> L-Histidinol + Phosphate in the cytosol. HISTIDPHOS-RXN (EC 3.1.3.15), encoded by sku:Sulku_2192 or yin:CH53_3330.
- NAD + L-Histidinol <-> NADH + H+ + L-Histidinal in the cytosol. Histidinol dehydrogenase (EC 1.1.1.23), encoded by yin:CH53_3332.
- L-Histidinal + H2O + NAD <-> NADH + 2 H+ + L-Histidine in the cytosol. Histidinal dehydrogenase (EC 1.1.1.23), encoded by yin:CH53_3332.
- L-Histidine -> Urocanate + NH3 in the cytosol. L-Histidine Ammonia-Lyase (Urocanate-Forming) (EC 4.3.1.3), encoded by cof:FOZ74_06770 or yin:CH53_1656.
- 4-Imidazolone-5-propanoate <-> H2O + Urocanate in the cytosol. 4,5-Dihydro-4-oxo-5-imidazolepropanoate hydro-lyase (EC 4.2.1.49), encoded by yin:CH53_1657.
- D-erythro-imidazol-glycerol-phosphate -> imidazole acetol-phosphate + H2O in the cytosol. D-erythro-1-(Imidazol-4-yl)glycerol 3-phosphate hydro-lyase (EC 4.2.1.19), encoded by yin:CH53_3330.
- 4-Imidazolone-5-propanoate + H2O -> N-Formimino-L-glutamate in the cytosol. 4-imidazolone-5-propanoate amidohydrolase (EC 3.5.2.7), encoded by yin:CH53_3740 or sthr:BXT84_10405.
- N-Formimino-L-glutamate + H2O <-> N-Formyl-L-glutamate + NH3 in the cytosol. N-Formimino-L-glutamate iminohydrolase (EC 3.5.3.13), encoded by yin:CH53_3742 or mno:Mnod_1040.